Adenosylcobalamin biosynthesis in Polynucleobacter aenigmaticus

Class: Cofactor biosynthesis. Proteins placed by automatic annotation (unreviewed entries).

Other members. Genes: cobD (CBI30_04320, A0A254Q3D4)
